L-threonine biosynthesis in Paenibacillus stellifer

Class: Amino-acid biosynthesis. Proteins placed by automatic annotation (unreviewed entries).

Sub-pathway: L-threonine from L-aspartate
Step 1 of 5: aspartate kinase (EC 2.7.2.4). Genes: PSTEL_16155 (A0A089LSA9), PSTEL_18320 (A0A089N7J4)
  L-aspartate + ATP = 4-phospho-L-aspartate + ADP [RHEA:23776]
Step 3 of 5: homoserine dehydrogenase (EC 1.1.1.3). Genes: PSTEL_20465 (A0A089N8K5)
  L-homoserine + NADP(+) = L-aspartate 4-semialdehyde + NADPH + H(+) [RHEA:15761]
Step 4 of 5: homoserine kinase (EC 2.7.1.39). Genes: thrB (PSTEL_20460, A0A089M0U0)
  L-homoserine + ATP = O-phospho-L-homoserine + ADP + H(+) [RHEA:13985]
Step 5 of 5: threonine synthase (EC 4.2.3.1). Genes: PSTEL_03795 (A0A089LQI2)
  O-phospho-L-homoserine + H2O = L-threonine + phosphate [RHEA:10840]
